EMBL GEMs Agrococcus lahaulensis DSM 17612: Anaplerotic Reactions
Organism: Agrococcus lahaulensis DSM 17612
5 reactions and 7 genes.
The model file names no subsystems; reactions are grouped by the subsystem or pathway that their identifiers have in BiGG, VMH, KEGG or MetaCyc, so a group may be only a fragment of its pathway.

- Isocitrate → Glyoxylate + Succinate in the cytosol. Isocitrate lyase (EC 4.1.3.1), encoded by WP_026373385.1.
- Acetyl-CoA + Glyoxylate + H2O → Coenzyme A + H+ + L-Malate in the cytosol. Malate synthase (EC 2.3.3.9), encoded by WP_084155154.1.
- H2O + Diphosphate → H+ + 2 Phosphate in the cytosol. Inorganic diphosphatase (EC 3.6.1.1), encoded by WP_026373562.1 or WP_035254265.1 or WP_051222676.1 or WP_051223481.1.
- H2O + Inorganic triphosphate → H+ + Phosphate + Diphosphate in the cytosol. Inorganic triphosphatase (EC 3.6.1.25), encoded by WP_035254265.1 or WP_051223481.1.
- ATP + Oxaloacetate → ADP + CO2 + Phosphoenolpyruvate in the cytosol. Phosphoenolpyruvate carboxykinase (EC 4.1.1.49), encoded by WP_084155281.1.